Pentose and glucuronate interconversion in Achromobacter agilis

Class: Carbohydrate metabolism. Proteins placed by automatic annotation (unreviewed entries).

Member: mannonate dehydratase (EC 4.2.1.8). Genes: AGI3411_05412 (A0A446CVY9)
  D-mannonate = 2-dehydro-3-deoxy-D-gluconate + H2O [RHEA:20097]
